# Mismatch repair - Macrococcus animalis
KEGG pathway manm03430
Organism: Macrococcus animalis (Prokaryotes > Bacteria > Bacilli > Macrococcus)
Genes are placed on KEGG's reference pathway by orthology. The organism may not use every step.
Only part of this genome's gene assignments is listed here.
Class: Genetic Information Processing > Replication and repair

DNA mismatch repair (MMR) is a highly conserved biological pathway that plays a key role in maintaining genomic stability. MMR corrects DNA mismatches generated during DNA replication, thereby preventing mutations from becoming permanent in dividing cells. MMR also suppresses homologous recombination and was recently shown to play a role in DNA damage signaling. Defects in MMR are associated with genome-wide instability, predisposition to certain types of cancer including HNPCC, resistance to certain chemotherapeutic agents, and abnormalities in meiosis and sterility in mammalian systems. The Escherichia coli MMR pathway has been extensively studied and is well characterized. In E. coli, the mismatch-activated MutS-MutL-ATP complex licenses MutH to incise the nearest unmethylated GATC sequence. UvrD and an exonuclease generate a gap. This gap is filled by pol III and DNA ligase. The GATC sites are then methylated by Dam. Several human MMR proteins have been identified based on their homology to E. coli MMR proteins. These include human homologs of MutS and MutL. Although E. coli MutS and MutL proteins are homodimers, human MutS and MutL homologs are heterodimers. The role of hemimethylated dGATC sites as a signal for strand discrimination is not conserved from E. coli to human. Human MMR is presumed to be nick-directed in vivo, and is thought to discriminate daughter and template strands using a strand-specific nick.

Genes:
  ligA (ACMGE9_08835): DNA ligase (NAD+) [K01972; EC 6.5.1.2]
  dnaN (ACMGE9_06640): DNA polymerase III subunit beta [K02338; EC 2.7.7.7]
  dnaX (ACMGE9_06825): DNA polymerase III subunit gamma/tau [K02343; EC 2.7.7.7]
  ssb (ACMGE9_06725): single-strand DNA-binding protein [K03111]
  mutS (ACMGE9_00340): DNA mismatch repair protein MutS [K03555]
  mutL (ACMGE9_00335): DNA mismatch repair protein MutL [K03572]
  xseA (ACMGE9_11775): exodeoxyribonuclease VII large subunit [K03601; EC 3.1.11.6]
  xseB (ACMGE9_11780): exodeoxyribonuclease VII small subunit [K03602; EC 3.1.11.6]
  recJ (ACMGE9_11150): single-stranded-DNA-specific exonuclease [K07462; EC 3.1.-.-]
